Purine synthesis in Escherichia coli Mt1B1
Subsystem of AGORA2 Escherichia coli Mt1B1, a genome-scale metabolic model of Escherichia coli Mt1B1, version 2.01. It holds 13 reactions and 12 genes.

1. adenylsuccinate lyase (ADSL1r), EC 4.3.2.2
   N6-(1,2-Dicarboxyethyl)-AMP ⇌ AMP + Fumarate  (cytosol)
   Genes: Escherichia_coli_Mt1B1__.RAST.CDS.3605

2. adenylosuccinate lyase (ADSL2r), EC 4.3.2.2
   (S)-2-[5-Amino-1-(5-phospho-D-ribosyl)imidazole-4-carboxamido]succinate ⇌ 5-Amino-1-(5-Phospho-D-ribosyl)imidazole-4-carboxamide + Fumarate  (cytosol)
   Genes: Escherichia_coli_Mt1B1__.RAST.CDS.3605

3. Phosphoribosylaminoimidazolecarboxamide Formyltransferase (AICART), EC 2.1.2.3
   10-Formyltetrahydrofolate + 5-Amino-1-(5-Phospho-D-ribosyl)imidazole-4-carboxamide ⇌ 5-Formamido-1-(5-phospho-D-ribosyl)imidazole-4-carboxamide + 5,6,7,8-Tetrahydrofolate  (cytosol)
   Genes: Escherichia_coli_Mt1B1__.RAST.CDS.423 and Escherichia_coli_Mt1B1__.RAST.CDS.423

4. IMP Cyclohydrolase (IMPC), EC 2.1.2.3, 3.5.4.10
   Water + IMP ⇌ 5-Formamido-1-(5-phospho-D-ribosyl)imidazole-4-carboxamide  (cytosol)
   Genes: Escherichia_coli_Mt1B1__.RAST.CDS.423 and Escherichia_coli_Mt1B1__.RAST.CDS.423

5. Glutamine Phosphoribosyldiphosphate Amidotransferase (GLUPRT), EC 2.4.2.14
   L-glutamine + Water + 5-Phospho-alpha-D-ribose 1-diphosphate → L-glutamate + Diphosphate + 5-Phospho-beta-D-ribosylamine  (cytosol)
   Genes: Escherichia_coli_Mt1B1__.RAST.CDS.2349

6. phosphoribosylglycinamide synthetase (PRAGS), EC 6.3.4.13
   ATP + Glycine + 5-Phospho-beta-D-ribosylamine → ADP + N1-(5-Phospho-D-ribosyl)glycinamide + proton + hydrogenphosphate  (cytosol)
   Genes: Escherichia_coli_Mt1B1__.RAST.CDS.424

7. phosphoribosylglycinamide formyltransferase, irreversible (GARFTi), EC 2.1.2.2
   10-Formyltetrahydrofolate + N1-(5-Phospho-D-ribosyl)glycinamide → N2-Formyl-N1-(5-phospho-D-ribosyl)glycinamide + proton + 5,6,7,8-Tetrahydrofolate  (cytosol)
   Genes: Escherichia_coli_Mt1B1__.RAST.CDS.2196

8. Phosphoribosylformylglycinamidine Synthase (PRFGS), EC 6.3.5.3
   ATP + N2-Formyl-N1-(5-phospho-D-ribosyl)glycinamide + L-glutamine + Water → ADP + 2-(Formamido)-N1-(5-phospho-D-ribosyl)acetamidine + L-glutamate + proton + hydrogenphosphate  (cytosol)
   Genes: Escherichia_coli_Mt1B1__.RAST.CDS.2138 and unknown gene and Escherichia_coli_Mt1B1__.RAST.CDS.2138

9. phosphoribosylaminoimidazole synthase (PRAIS), EC 6.3.3.1
   ATP + 2-(Formamido)-N1-(5-phospho-D-ribosyl)acetamidine → ADP + 5-amino-1-(5-phospho-D-ribosyl)imidazole + 2 proton + hydrogenphosphate  (cytosol)
   Genes: Escherichia_coli_Mt1B1__.RAST.CDS.2197

10. Phosphoribosylaminoimidazole carboxylase (AIRC4), EC 4.1.1.21
   5-amino-1-(5-phospho-D-ribosyl)imidazole + ATP + Bicarbonate → 5-amino-1-(5-phospho-D-ribosyl)imidazole-4-carboxylate + ADP + proton + hydrogenphosphate  (cytosol)
   Genes: Escherichia_coli_Mt1B1__.RAST.CDS.4268 and Escherichia_coli_Mt1B1__.RAST.CDS.4269

11. phosphoribosylaminoimidazolesuccinocarboxamide synthase (PRASCSi), EC 6.3.2.6
   5-amino-1-(5-phospho-D-ribosyl)imidazole-4-carboxylate + L-aspartate + ATP → (S)-2-[5-Amino-1-(5-phospho-D-ribosyl)imidazole-4-carboxamido]succinate + ADP + proton + hydrogenphosphate  (cytosol)
   Genes: Escherichia_coli_Mt1B1__.RAST.CDS.2209

12. GAR transformylase-T (GART), EC 2.1.2.-
   ATP + Formate + N1-(5-Phospho-D-ribosyl)glycinamide → ADP + N2-Formyl-N1-(5-phospho-D-ribosyl)glycinamide + proton + hydrogenphosphate  (cytosol)
   Genes: Escherichia_coli_Mt1B1__.RAST.CDS.2882

13. Insosine Kinase (INSK), EC 2.7.1.73
   ATP + Inosine → ADP + proton + IMP  (cytosol)
   Genes: Escherichia_coli_Mt1B1__.RAST.CDS.4311